Ubiquinone biosynthesis in Hydrogenovibrio thermophilus

Class: Cofactor biosynthesis. Proteins placed by automatic annotation (unreviewed entries).

Member: chorismate lyase (EC 4.1.3.40). Genes: ubiC (EPV75_11865, A0A410H5V8)
  chorismate = 4-hydroxybenzoate + pyruvate [RHEA:16505]
Member: 4-hydroxybenzoate polyprenyltransferase (EC 2.5.1.39). Genes: ubiA (EPV75_11905, A0A410H5V5)
  all-trans-octaprenyl diphosphate + 4-hydroxybenzoate = 4-hydroxy-3-(all-trans-octaprenyl)benzoate + diphosphate [RHEA:27782]
Member: 2-methoxy-6-polyprenyl-1,4-benzoquinol methylase (EC 2.1.1.201); demethylmenaquinone methyltransferase (EC 2.1.1.163). Genes: ubiE (EPV75_02640, A0A410H1B1)
  a 2-methoxy-6-(all-trans-polyprenyl)benzene-1,4-diol + S-adenosyl-L-methionine = a 5-methoxy-2-methyl-3-(all-trans-polyprenyl)benzene-1,4-diol + S-adenosyl-L-homocysteine + H(+) [RHEA:28286]
  a 2-demethylmenaquinol + S-adenosyl-L-methionine = a menaquinol + S-adenosyl-L-homocysteine + H(+) [RHEA:42640]
Member: 3-demethylubiquinol 3-O-methyltransferase (EC 2.1.1.64); 2-polyprenyl-6-hydroxyphenol methylase (EC 2.1.1.222). Genes: ubiG (EPV75_06555, A0A410H339)
  a 3-demethylubiquinol + S-adenosyl-L-methionine = a ubiquinol + S-adenosyl-L-homocysteine + H(+) [RHEA:44380]
  a 3-(all-trans-polyprenyl)benzene-1,2-diol + S-adenosyl-L-methionine = a 2-methoxy-6-(all-trans-polyprenyl)phenol + S-adenosyl-L-homocysteine + H(+) [RHEA:31411]
Other members. Genes: EPV75_08405 (A0A410H438), EPV75_08400 (A0A410H6D1), ubiK (EPV75_01405, A0A451G4L9), ubiB (EPV75_02630, A0A451G564)
